Pathway: Caprolactam degradation - Martelella sp. AD-3
KEGG pathway maad00930
Organism: Martelella sp. AD-3 (Prokaryotes > Bacteria > Alphaproteobacteria > Martelella)
Genes are placed on KEGG's reference pathway by orthology. The organism may not use every step.
Class: Metabolism > Xenobiotics biodegradation and metabolism

Reactions:
* epsilon-Caprolactone => 6-Hydroxyhexanoic acid. epsilon-Caprolactone + H2O <=> 6-Hydroxyhexanoic acid (R03751, EC 3.1.1.17). Catalysed by gluconolactonase: AZF01_21170.
* Cyclohexyl isocyanide => N-Cyclohexylformamide. N-Cyclohexylformamide <=> Cyclohexyl isocyanide + H2O (R05771, EC 4.2.1.103). Catalysed by cyclohexyl-isocyanide hydratase: AZF01_11685.
